Organism: Candidatus Macondimonas diazotrophica. Proteins placed by automatic annotation (unreviewed entries).

Member: glucose-1-phosphate adenylyltransferase (EC 2.7.7.27). Genes: glgC (E4680_07235, A0A4Z0FAI2)
  alpha-D-glucose 1-phosphate + ATP + H(+) = ADP-alpha-D-glucose + diphosphate [RHEA:12120]
Member: starch synthase (EC 2.4.1.21). Genes: glgA (E4680_07225, A0A4Z0F9L2)
  [(1->4)-alpha-D-glucosyl](n) + ADP-alpha-D-glucose = [(1->4)-alpha-D-glucosyl](n+1) + ADP + H(+) [RHEA:18189]
Other members. Genes: glgB (E4680_07230, A0A4Z0F8Q8), glgB (E4680_04830, A0A4Z0FC26)

Pathway: glycogen biosynthesis (glycan biosynthesis) in Candidatus Macondimonas diazotrophica.
